A KEGG organism pathway
Organism: Arachidicoccus soli (Prokaryotes > Bacteria > Bacteroidota > Arachidicoccus)
Derived from the reference map by orthology, which does not show that the pathway is active here.

[Reaction sequence 1]
Step 1: Pyruvate + Thiamin diphosphate => 2-(alpha-Hydroxyethyl)thiamine diphosphate. Pyruvate + Thiamin diphosphate <=> 2-(alpha-Hydroxyethyl)thiamine diphosphate + CO2 (R00014, EC 1.2.4.1). Catalysed by pyruvate dehydrogenase E1 component subunit alpha: pdhA (D6B99_04585); pyruvate dehydrogenase E1 component subunit beta: D6B99_10085.
Step 2: 2-(alpha-Hydroxyethyl)thiamine diphosphate + Enzyme N6-(lipoyl)lysine <=> [Dihydrolipoyllysine-residue acetyltransferase] S-acetyldihydrolipoyllysine + Thiamin diphosphate (R03270, EC 1.2.4.1). Catalysed by pyruvate dehydrogenase E1 component subunit alpha: pdhA; pyruvate dehydrogenase E1 component subunit beta: D6B99_10085.
Step 3: [Dihydrolipoyllysine-residue acetyltransferase] S-acetyldihydrolipoyllysine => Acetyl-CoA + Enzyme N6-(dihydrolipoyl)lysine. Acetyl-CoA + Enzyme N6-(dihydrolipoyl)lysine <=> CoA + [Dihydrolipoyllysine-residue acetyltransferase] S-acetyldihydrolipoyllysine (R02569, EC 2.3.1.12). Catalysed by pyruvate dehydrogenase E2 component (dihydrolipoyllysine-residue acetyltransferase): D6B99_13685.
  Alternative to steps 1-3: Pyruvate => Acetyl-CoA. Pyruvate + CoA + NAD+ <=> Acetyl-CoA + CO2 + NADH + H+ (R00209, EC 1.2.1.104). Catalysed by pyruvate dehydrogenase E1 component subunit alpha: pdhA; pyruvate dehydrogenase E1 component subunit beta: D6B99_10085; dihydrolipoyl dehydrogenase: lpdA (D6B99_05095); pyruvate dehydrogenase E2 component (dihydrolipoyllysine-residue acetyltransferase): D6B99_13685.
Step 4: Enzyme N6-(dihydrolipoyl)lysine <=> Enzyme N6-(lipoyl)lysine. Enzyme N6-(dihydrolipoyl)lysine + NAD+ <=> Enzyme N6-(lipoyl)lysine + NADH + H+ (R07618, EC 1.8.1.4). Catalysed by dihydrolipoyl dehydrogenase: lpdA.

[Reaction sequence 2]
Step 1: Octanoyl-[acp] => [Lipoyl-carrier protein E2]-N6-octanoyl-L-lysine. Octanoyl-[acp] + Lipoyl-carrier protein E2 <=> [Lipoyl-carrier protein E2]-N6-octanoyl-L-lysine + Acyl-carrier protein (R12427, EC 2.3.1.181). Catalysed by lipoyl(octanoyl) transferase: lipB (D6B99_00945).
Step 2: [Lipoyl-carrier protein E2]-N6-octanoyl-L-lysine => Enzyme N6-(dihydrolipoyl)lysine. [Lipoyl-carrier protein E2]-N6-octanoyl-L-lysine + [Fe-S] cluster scaffold protein carrying a [4Fe-4S]2+ cluster + 2 S-Adenosyl-L-methionine + 2 Reduced [2Fe-2S] ferredoxin + 8 H+ <=> Enzyme N6-(dihydrolipoyl)lysine + [Fe-S] cluster scaffold protein + 2 Hydrogen sulfide + 4 Fe2+ + 2 L-Methionine + 2 5'-Deoxyadenosine + 2 Oxidized [2Fe-2S] ferredoxin (R12423, EC 2.8.1.8). Catalysed by lipoyl synthase: lipA (D6B99_03030).
Step 3: From the substrate of step 1: Octanoyl-[acp] => [Glycine cleavage system H]-N6-octanoyl-L-lysine. Octanoyl-[acp] + Glycine cleavage system H <=> [Glycine cleavage system H]-N6-octanoyl-L-lysine + Acyl-carrier protein (R12428, EC 2.3.1.181). Catalysed by lipoyl(octanoyl) transferase: lipB.
Step 4: [Glycine cleavage system H]-N6-octanoyl-L-lysine => Dihydrolipoylprotein. [Glycine cleavage system H]-N6-octanoyl-L-lysine + [Fe-S] cluster scaffold protein carrying a [4Fe-4S]2+ cluster + 2 S-Adenosyl-L-methionine + 2 Reduced [2Fe-2S] ferredoxin + 8 H+ <=> Dihydrolipoylprotein + [Fe-S] cluster scaffold protein + 2 Hydrogen sulfide + 4 Fe2+ + 2 L-Methionine + 2 5'-Deoxyadenosine + 2 Oxidized [2Fe-2S] ferredoxin (R12424, EC 2.8.1.8). Catalysed by lipoyl synthase: lipA.

[Reaction sequence 3]
Step 1: Glycine + Lipoylprotein <=> [Protein]-S8-aminomethyldihydrolipoyllysine + CO2 (R03425, EC 1.4.4.2). Catalysed by glycine cleavage system P protein (glycine dehydrogenase): gcvP (D6B99_03535).
Step 2: [Protein]-S8-aminomethyldihydrolipoyllysine + Tetrahydrofolate <=> Dihydrolipoylprotein + 5,10-Methylenetetrahydrofolate + Ammonia (R04125, EC 2.1.2.10). Catalysed by glycine cleavage system T protein (aminomethyltransferase): gcvT (D6B99_17095).
Step 3: Dihydrolipoylprotein <=> Lipoylprotein. Dihydrolipoylprotein + NAD+ <=> Lipoylprotein + NADH + H+ (R03815, EC 1.8.1.4). Catalysed by dihydrolipoyl dehydrogenase: lpdA.
Step 4: From the substrate of step 2: Glycine + Tetrahydrofolate => Ammonia + 5,10-Methylenetetrahydrofolate. Glycine + Tetrahydrofolate + NAD+ <=> 5,10-Methylenetetrahydrofolate + Ammonia + CO2 + NADH + H+ (R01221, EC 1.4.1.27). Catalysed by glycine cleavage system P protein (glycine dehydrogenase): gcvP; dihydrolipoyl dehydrogenase: lpdA; glycine cleavage system T protein (aminomethyltransferase): gcvT; glycine cleavage system H protein: gcvH (D6B99_00210).

[Further reactions]
  2-Oxoglutarate + Thiamin diphosphate => 3-Carboxy-1-hydroxypropyl-ThPP. 2-Oxoglutarate + Thiamin diphosphate <=> 3-Carboxy-1-hydroxypropyl-ThPP + CO2 (R00621, EC 1.2.4.2). Catalysed by 2-oxoglutarate dehydrogenase E1 component: D6B99_02750.
  3-Carboxy-1-hydroxypropyl-ThPP + Enzyme N6-(lipoyl)lysine <=> [Dihydrolipoyllysine-residue succinyltransferase] S-succinyldihydrolipoyllysine + Thiamin diphosphate (R03316, EC 1.2.4.2). Catalysed by 2-oxoglutarate dehydrogenase E1 component: D6B99_02750.
  [Dihydrolipoyllysine-residue succinyltransferase] S-glutaryldihydrolipoyllysine => Enzyme N6-(dihydrolipoyl)lysine + Glutaryl-CoA. Glutaryl-CoA + Enzyme N6-(dihydrolipoyl)lysine <=> CoA + [Dihydrolipoyllysine-residue succinyltransferase] S-glutaryldihydrolipoyllysine (R02571, EC 2.3.1.61). Catalysed by 2-oxoglutarate dehydrogenase E2 component (dihydrolipoamide succinyltransferase): D6B99_08070, odhB (D6B99_02755).
  [Dihydrolipoyllysine-residue succinyltransferase] S-succinyldihydrolipoyllysine => Succinyl-CoA + Enzyme N6-(dihydrolipoyl)lysine. Succinyl-CoA + Enzyme N6-(dihydrolipoyl)lysine <=> CoA + [Dihydrolipoyllysine-residue succinyltransferase] S-succinyldihydrolipoyllysine (R02570, EC 2.3.1.61). Catalysed by 2-oxoglutarate dehydrogenase E2 component (dihydrolipoamide succinyltransferase): D6B99_08070, odhB.

This pathway is Lipoic acid metabolism - Arachidicoccus soli.
KEGG pathway ark00785
Class: Metabolism > Metabolism of cofactors and vitamins

[Modules complete in this genome]
  Glycine cleavage system (M00621)
  Pyruvate oxidation, pyruvate => acetyl-CoA (M00307)
  Lipoic acid biosynthesis, plants and bacteria, octanoyl-ACP => dihydrolipoyl-E2/H (M00881)
